Organism: Acetobacter senegalensis. Proteins placed by automatic annotation (unreviewed entries).

Member: starch synthase (EC 2.4.1.21). Genes: glgA (ASN_3572, A0A0U5FSM9)
  [(1->4)-alpha-D-glucosyl](n) + ADP-alpha-D-glucose = [(1->4)-alpha-D-glucosyl](n+1) + ADP + H(+) [RHEA:18189]
Other members. Genes: glgB (ASN_3573, A0A0U4Y7C6)

Pathway: glycogen biosynthesis (glycan biosynthesis) in Acetobacter senegalensis.
